Oxidative phosphorylation - Vibrio campbellii ATCC BAA-1116
KEGG pathway vca00190
Organism: Vibrio campbellii ATCC BAA-1116 (Prokaryotes > Bacteria > other Gammaproteobacteria > Vibrio)
Projected from a reference pathway through KEGG orthologs, so not all of it need apply to this organism.
Class: Metabolism > Energy metabolism

Reactions
Succinate + Quinone => Fumarate + Hydroquinone. Quinone + Succinate <=> Hydroquinone + Fumarate (R02164, EC 1.3.5.1). Catalysed by succinate dehydrogenase flavoprotein subunit: sdhA (M892_06260); succinate dehydrogenase iron-sulfur subunit: M892_06255; succinate dehydrogenase cytochrome b subunit: sdhC (M892_06270); succinate dehydrogenase membrane anchor subunit: sdhD (M892_06265); succinate dehydrogenase flavoprotein subunit: M892_11955; succinate dehydrogenase iron-sulfur subunit: M892_11950; succinate dehydrogenase subunit C: M892_11945; succinate dehydrogenase subunit D: M892_11940.

Other genes on the map
M892_05490: NADH dehydrogenase [K03885; EC 1.6.5.9]
M892_25420: NADH dehydrogenase [K03885; EC 1.6.5.9]
M892_08470: ubiquinol-cytochrome [K00411; EC 7.1.1.8]

Compounds on the reference map, across all species
H2O; ATP; NAD+; NADH; Oxygen; ADP; Orthophosphate; Diphosphate; Succinate; H+; Fumarate; Triphosphate

Modules complete in this genome
Fumarate reductase, prokaryotes (M00150)
Cytochrome c oxidase, cbb3-type (M00156)
Cytochrome bd ubiquinol oxidase (M00153)
Succinate dehydrogenase, prokaryotes (M00149)
Cytochrome bc1 complex respiratory unit (M00151)
Cytochrome c oxidase, prokaryotes (M00155)
Cytochrome o ubiquinol oxidase (M00417)
F-type ATPase, prokaryotes and chloroplasts (M00157)
